Gut microbiome atlas model msp_0989: Selenocompound metabolism
Organism: unclassified Coprococcus (metagenomic species pangenome msp_0989)
5 reactions.
The model file names no subsystems; reactions are grouped by the subsystem or pathway that their identifiers have in BiGG, VMH, KEGG or MetaCyc, so a group may be only a fragment of its pathway.

1. Selenomethionine methanethiol-lyase (deaminating) (rxn03263), EC 4.4.1.11
   H2O + Selenomethionine ⇌ NH3 + 2-Oxobutyrate + Methaneselenol  (cytosol)

2. O-Succinyl-L-homoserine succinate-lyase (adding cysteine) (rxn03383), EC 2.5.1.48
   Selenocysteine + O-Succinylhomoserine ⇌ Succinate + H+ + Selenocystathionine  (cytosol)

3. Selenocystathionine L-homocysteine-lyase (deaminating) (rxn03379), EC 4.4.1.8
   H2O + Selenocystathionine → NH3 + Pyruvate + Selenohomocysteine  (cytosol)

4. O-Phosphorylhomoserine succinate-lyase (adding cysteine) (rxn06820), EC 2.5.1.48
   Selenocysteine + O-Phosphorylhomoserine ⇌ Phosphate + H+ + Selenocystathionine  (cytosol)

5. Hydrogen selenide:NADP+ oxidoreductase (rxn11571), EC 1.8.1.-
   3 NADPH + 3 H+ + Selenite → 3 H2O + 3 NADP + Selenide  (cytosol)